Target: APPL2
Organism: Homo sapiens
Evidence: text mining, prediction, high-throughput screens or automatic expansion of pathway diagrams; not curated as such by hand
Identifier: Q8NEU8
Protein name: DCC-interacting protein 13-beta

Text-mined or predicted regulation:
Transcription factors without a cited paper, each regulates transcription of APPL2: EGR1, EPAS1, ESR1, FOXA1, GATA2, GATA3, HNF4A, STAT1, TFAP2C [PAZAR, DoRothEA confidence D]; GABPA [ENCODE-proximal]; MAFB [ARACNe-GTEx, ReMap, DoRothEA confidence C]; ZNF592 [ReMap, DoRothEA confidence D]